RNA processing > organelle machinery > RNA modification > C-to-U RNA editing > RNA editing factor (OZ)
Zea mays, MapMan bin assignment (MapMan store resource 537)

Identifier: 16.6.2.2.3
Parent bin: RNA processing > organelle machinery > RNA modification > C-to-U RNA editing

Genes assigned to this bin (5):
LOC100382576 LOC103651081 LOC100276543 LOC100381589 LOC100273872
